Selenocysteinyl-tRNA(Sec) biosynthesis in Stieleria bergensis

Class: Aminoacyl-tRNA biosynthesis. Proteins placed by automatic annotation (unreviewed entries).

Sub-pathway: L-seryl-tRNA(Sec) from L-serine and tRNA(Sec)
Step 1 of 1: serine--tRNA ligase (EC 6.1.1.11). Genes: serS (SV7mr_02500, A0A517SNR0)
  tRNA(Ser) + L-serine + ATP = L-seryl-tRNA(Ser) + AMP + diphosphate + H(+) [RHEA:12292]
  tRNA(Sec) + L-serine + ATP = L-seryl-tRNA(Sec) + AMP + diphosphate + H(+) [RHEA:42580]
